# IFIT2
Organism: Homo sapiens
Modification: phosphorylation
Evidence: text mining, prediction, high-throughput screens or automatic expansion of pathway diagrams; not curated as such by hand; the effect may be indirect
Protein name: Interferon-induced protein with tetratricopeptide repeats 2

Proteins and sites reported downstream:
1. JUN: Ser63 [REACH]